EMBL GEMs Moraxella caprae DSM 19149: Alanine and Aspartate Metabolism
Organism: Moraxella caprae DSM 19149
5 reactions and 4 genes.
The model file names no subsystems; reactions are grouped by the subsystem or pathway that their identifiers have in BiGG, VMH, KEGG or MetaCyc, so a group may be only a fragment of its pathway.

reaction | equation | compartment | EC | gene rule | PMID
ALAR: Alanine racemase | L-Alanine <-> D-Alanine | cytosol | 5.1.1.1 | WP_029103514.1 | -
ALATA_L: L-alanine transaminase | 2-Oxoglutarate + L-Alanine <-> L-Glutamate + Pyruvate | cytosol | 2.6.1.2 | WP_036387669.1 | -
ASPTA: Aspartate transaminase | 2-Oxoglutarate + L-Aspartate <-> L-Glutamate + Oxaloacetate | cytosol | 2.6.1.1 | WP_036387669.1 | -
ASADi: Aspartate semialdehyde dehydrogenase  irreversible | 4-Phospho-L-aspartate + H+ + NADPH -> L-Aspartate 4-semialdehyde + NADP+ + Phosphate | cytosol | 1.2.1.11 | WP_029102806.1 | -
ASNN: L-asparaginase | L-Asparagine + H2O -> L-Aspartate + Ammonium | cytosol | 3.5.1.38 | WP_036387566.1 | -

Genes: WP_029103514.1, WP_036387669.1, WP_029102806.1, WP_036387566.1